Organism: Mus musculus (translated from human by orthology)
Evidence: text mining, prediction, high-throughput screens or automatic expansion of pathway diagrams; not curated as such by hand

Text-mined or predicted regulation:
- E2f4 (Transcription factor E2F4) regulates transcription of [this gene product] [HTRIdb, PAZAR, DoRothEA confidence D; PMID 17531812]
- Transcription factors without a cited paper, each regulates transcription of [this gene product]: Cebpa, Fos, Mitf [PAZAR, DoRothEA confidence D]; Max, Usf1 [ENCODE-proximal]

Target: Eif5a2
Identifier: Q8BGY2
Protein name: Eukaryotic translation initiation factor 5A-2